# Methane metabolism - Vallitalea pronyensis
KEGG pathway vpy00680
Organism: Vallitalea pronyensis (Prokaryotes > Bacteria > Clostridia > Vallitalea)
Genes are placed on KEGG's reference pathway by orthology. The organism may not use every step.
Class: Metabolism > Energy metabolism

Methane is metabolized principally by methanotrophs and methanogens in the global carbon cycle. Methanotrophs consume methane as the only source of carbon, while methanogens produce methane as a metabolic byproduct. Methylotrophs, which are microorganisms that can obtain energy for growth by oxidizing one-carbon compounds, such as methanol and methane, are situated between methanotrophs and methanogens. Methanogens can obtain energy for growth by converting a limited number of substrates to methane under anaerobic conditions. Three types of methanogenic pathways are known: CO2 to methane, methanol to methane, and acetate to methane. Methanogens use 2-mercaptoethanesulfonate (CoM; coenzyme M) as the terminal methyl carrier in methanogenesis and have four enzymes for CoM biosynthesis. Coenzyme B-Coenzyme M heterodisulfide reductase (Hdr), requiring for the final reaction steps of methanogenic pathway, is divided into two types: cytoplasmic HdrABC in most methanogens and membrane-bound HdrED in Methanosarcina species. In methanotrophs and methyltrophs methane is oxidized to form formaldehyde, which is at the diverging point for further oxidation to CO2 for energy source and assimilation for biosynthesis. There are three pathways that convert formaldehyde to C2 or C3 compounds: serine pathway, ribulose monophosphate pathway, and xylulose monophosphate pathway. The first two pathways are found in prokaryotes and the third is found in yeast. As a special case of methylotrophs, various amines can be used as carbon sources in trimethylamine metabolism.

Serine biosynthesis, glycerate-3P => serine (module M00020, partly present)
(1) 3-Phospho-D-glycerate => 3-Phosphonooxypyruvate. 3-Phospho-D-glycerate + NAD+ <=> 3-Phosphonooxypyruvate + NADH + H+ (R01513, EC 1.1.1.95). Catalysed by D-3-phosphoglycerate dehydrogenase / 2-oxoglutarate reductase: HZI73_01365, HZI73_15745, HZI73_17370, HZI73_24590.
(2) 3-Phosphonooxypyruvate => O-Phospho-L-serine. O-Phospho-L-serine + 2-Oxoglutarate <=> 3-Phosphonooxypyruvate + L-Glutamate (R04173, EC 2.6.1.52). Catalysed by phosphoserine aminotransferase: serC (HZI73_17375).
(3) O-Phospho-L-serine => L-Serine. Reaction R00582. No gene is listed for this step.

Formaldehyde assimilation, ribulose monophosphate pathway (module M00345, partly present)
(1) D-Ribulose 5-phosphate + Formaldehyde => D-arabino-Hex-3-ulose 6-phosphate. Reaction R05338. No gene is listed for this step.
(2) D-arabino-Hex-3-ulose 6-phosphate => D-Fructose 6-phosphate. Reaction R05339. No gene is listed for this step.
(3) D-Fructose 6-phosphate => D-Fructose 1,6-bisphosphate. ATP + D-Fructose 6-phosphate <=> ADP + D-Fructose 1,6-bisphosphate (R00756, EC 2.7.1.11). Catalysed by 6-phosphofructokinase 1: pfkA (HZI73_04100); ATP-dependent phosphofructokinase / diphosphate-dependent phosphofructokinase: HZI73_00325, HZI73_11375.
(4) D-Fructose 1,6-bisphosphate <=> D-Glyceraldehyde 3-phosphate. D-Fructose 1,6-bisphosphate <=> Glycerone phosphate + D-Glyceraldehyde 3-phosphate (R01068, EC 4.1.2.13). Catalysed by fructose-bisphosphate aldolase, class II: HZI73_01380, HZI73_06250, fbaA (HZI73_09795), HZI73_17745, HZI73_20630, HZI73_24790.

Further reactions
Glycine => L-Serine. 5,10-Methylenetetrahydrofolate + Glycine + H2O <=> Tetrahydrofolate + L-Serine (R00945, EC 2.1.2.1). Catalysed by glycine hydroxymethyltransferase: HZI73_15465.
2-Phospho-D-glycerate <=> Phosphoenolpyruvate. 2-Phospho-D-glycerate <=> Phosphoenolpyruvate + H2O (R00658, EC 4.2.1.11). Catalysed by enolase 1/2/3: eno (HZI73_18315).
Acetate <=> Acetyl phosphate. ATP + Acetate <=> ADP + Acetyl phosphate (R00315, EC 2.7.2.1). Catalysed by acetate kinase: HZI73_11855, HZI73_24430.
Acetyl phosphate <=> Acetyl-CoA. Acetyl-CoA + Orthophosphate <=> CoA + Acetyl phosphate (R00230, EC 2.3.1.8). Catalysed by phosphate acetyltransferase: pta (HZI73_11850).
[5-(Aminomethyl)furan-3-yl]methyl phosphate => [5-(Aminomethyl)furan-3-yl]methyl diphosphate. [5-(Aminomethyl)furan-3-yl]methyl phosphate + ATP <=> [5-(Aminomethyl)furan-3-yl]methyl diphosphate + ADP (R11039, EC 2.7.4.31). Catalysed by 5-(aminomethyl)-3-furanmethanol phosphate kinase: HZI73_16765.
Methylamine => 2-(Methylthio)ethanesulfonate. Methylamine + Coenzyme M <=> Ammonia + 2-(Methylthio)ethanesulfonate (R09998, EC 2.1.1.248). Catalysed by methylamine---corrinoid protein Co-methyltransferase: HZI73_14240.
D-Fructose 1,6-bisphosphate => D-Fructose 6-phosphate. D-Fructose 1,6-bisphosphate + H2O <=> D-Fructose 6-phosphate + Orthophosphate (R00762, EC 3.1.3.11). Catalysed by fructose-1,6-bisphosphatase III: HZI73_10475.
Methanol => 2-(Methylthio)ethanesulfonate. Methanol + Coenzyme M <=> 2-(Methylthio)ethanesulfonate + H2O (R09098, EC 2.1.1.90). Catalysed by methanol---5-hydroxybenzimidazolylcobamide Co-methyltransferase: HZI73_06080.
L-Serine => 5,10-Methylenetetrahydromethanopterin. L-Serine + 5,6,7,8-Tetrahydromethanopterin <=> 5,10-Methylenetetrahydromethanopterin + Glycine + H2O (R09099, EC 2.1.2.1). Catalysed by glycine hydroxymethyltransferase: HZI73_15465.
2-Phospho-D-glycerate <=> 3-Phospho-D-glycerate (R01518, EC 5.4.2.12). Catalysed by 2,3-bisphosphoglycerate-independent phosphoglycerate mutase: HZI73_18320; 2,3-bisphosphoglycerate-independent phosphoglycerate mutase: HZI73_22760.
Acetyl-CoA => Pyruvate. 2 Reduced ferredoxin + Acetyl-CoA + CO2 + 2 H+ <=> 2 Oxidized ferredoxin + Pyruvate + CoA (R01196, EC 1.2.7.1). Catalysed by pyruvate ferredoxin oxidoreductase alpha subunit: HZI73_02335, porA (HZI73_02760); pyruvate ferredoxin oxidoreductase beta subunit: HZI73_02765; pyruvate ferredoxin oxidoreductase delta subunit: HZI73_02755; pyruvate ferredoxin oxidoreductase gamma subunit: HZI73_02330, HZI73_02750.

Compounds on the reference map, across all species
CO2; Pyruvate; Acetyl-CoA; Acetate; Oxaloacetate; Glycine; Glyoxylate; Formate; L-Serine; Formaldehyde; Phosphoenolpyruvate; L-Tyrosine; D-Fructose 6-phosphate; Tetrahydrofolate; Glycerone phosphate; D-Glyceraldehyde 3-phosphate; Methanol; 5,10-Methylenetetrahydrofolate; (S)-Malate; Hydroxypyruvate; Glycerone; 3-Phospho-D-glycerate; D-Ribulose 5-phosphate; Methylamine; Acetyl phosphate; D-Xylulose 5-phosphate; CO; D-Glycerate; 2-Oxoadipate; D-Fructose 1,6-bisphosphate; Tyramine; Dimethylamine; Trimethylamine; Sulfoacetaldehyde; 2-Phospho-D-glycerate; Methanofuran; Coenzyme F420; Formylmethanofuran; O-Phospho-L-serine; S-Formylglutathione; N-Methyl-L-glutamate; Reduced coenzyme F420; Trimethylamine N-oxide; 5,6,7,8-Tetrahydromethanopterin; 5-Formyl-5,6,7,8-tetrahydromethanopterin; Methane; 3-Phosphonooxypyruvate; Coenzyme M; 2-(Methylthio)ethanesulfonate; 5,10-Methenyltetrahydromethanopterin; L-Malyl-CoA; 5,10-Methylenetetrahydromethanopterin; 5-Methyl-5,6,7,8-tetrahydromethanopterin; Coenzyme B; 5-Amino-6-(1-D-ribitylamino)uracil; Coenzyme M 7-mercaptoheptanoylthreonine-phosphate heterodisulfide; 3-Sulfopyruvate; D-arabino-Hex-3-ulose 6-phosphate; (2R)-O-Phospho-3-sulfolactate; (2R)-3-Sulfolactate; S-(Hydroxymethyl)glutathione; (R)-(Homo)2-citrate; 2-Oxopimelate; 2-Oxosuberate; 7-Oxoheptanoic acid; 7-Mercaptoheptanoic acid; 7-Mercaptoheptanoylthreonine; (-)-threo-Iso(homo)2-citrate; (R)-(Homo)3-citrate; (-)-threo-Iso(homo)3-citrate; 5-Methyl-H4SPT; Tetrahydrosarcinapterin; Coenzyme F420-3; Coenzyme F420-1; Coenzyme F420-0; 7,8-Didemethyl-8-hydroxy-5-deazariboflavin; (2S)-Lactyl-2-diphospho-5'-guanosine; (2S)-2-Phospholactate; cis-(Homo)2-aconitate; cis-(Homo)3-aconitate; gamma-Glutamyltyramine; (5-Formylfuran-3-yl)methyl phosphate; [5-(Aminomethyl)furan-3-yl]methyl phosphate; [5-(Aminomethyl)furan-3-yl]methyl diphosphate; (4-{4-[2-(gamma-L-Glutamylamino)ethyl]phenoxymethyl}furan-2-yl)methanamine; 5-Amino-5-(4-hydroxybenzyl)-6-(D-ribitylimino)-5,6-dihydrouracil; Dehydro coenzyme F420-0; Enolpyruvoyl-2-diphospho-5'-guanosine

Related pathways
Glycolysis / Gluconeogenesis; Pentose phosphate pathway; Glycine, serine and threonine metabolism; Lysine biosynthesis; Glyoxylate and dicarboxylate metabolism; Other carbon fixation pathways; Riboflavin metabolism; Folate biosynthesis; Nitrogen metabolism; Sulfur metabolism
